Protein modification > phosphorylation > protein serine/threonine phosphatase superfamily > PPP Fe-Zn-dependent phosphatase families > PPKL-class phosphatase (BSU/BSL)
Marchantia polymorpha, MapMan bin assignment (MapMan store resource 538)

Identifier: 18.4.25.1.7
Parent bin: Protein modification > phosphorylation > protein serine/threonine phosphatase superfamily > PPP Fe-Zn-dependent phosphatase families

Genes assigned to this bin (2):
- mapolyy_b0007
- mapoly0018s0002
